# Protein modification > phosphorylation > protein serine/threonine phosphatase superfamily > PPP Fe-Zn-dependent phosphatase families > PP2A-class  phosphatase complexes > regulatory component B

Organism: Oryza brachyantha
Source: MapMan bin assignment (PLAZA 5.0)

Genes assigned to this bin (3):
- LOC102701115 (serine/threonine protein phosphatase 2A 55 kDa regulatory subunit B)
- OB02G18190
- OB06G26230

Identifier: 18.4.25.1.2.2
Parent bin: Protein modification > phosphorylation > protein serine/threonine phosphatase superfamily > PPP Fe-Zn-dependent phosphatase families > PP2A-class  phosphatase complexes
